Organism: Selaginella moellendorffii
Source: MapMan bin assignment (PLAZA 5.0)

Genes assigned to this bin (1):
- SMO116G0154

MapMan bin: Protein homeostasis > autophagy > phagophore expansion > ATG12-ATG5-ATG16 conjugation system > regulatory factor (ATG5)
Identifier: 19.3.3.3.2
Parent bin: Protein homeostasis > autophagy > phagophore expansion > ATG12-ATG5-ATG16 conjugation system
